MapMan bin: Cell cycle organisation > DNA replication > initiation > MCM8-9 auxiliary complex > component MCM9
Species: Avicennia marina
Database: MapMan bin assignment (PLAZA 5.0)
Identifier: 13.2.2.2.2
Parent bin: Cell cycle organisation > DNA replication > initiation > MCM8-9 auxiliary complex

Genes assigned to this bin (1):
- MSTRG.20289
